Organism: Campylorhamphus procurvoides. Proteins placed by automatic annotation (unreviewed entries).

Sub-pathway: alpha-D-mannose 1-phosphate from D-fructose 6-phosphate
Step 1 of 2: mannose-6-phosphate isomerase (EC 5.3.1.8). Genes: Mpi (CAMPRO_R04830, A0A851N9Z0)
  D-mannose 6-phosphate = D-fructose 6-phosphate [RHEA:12356]
Step 2 of 2: phosphomannomutase (EC 5.4.2.8). Genes: Pmm2 (CAMPRO_R14163, A0A851MHP7), Pmm1 (CAMPRO_R09260, A0A851N219)
  alpha-D-mannose 1-phosphate = D-mannose 6-phosphate [RHEA:11140]

Not placed at a step:
Other members. Genes: Gmppb (CAMPRO_R02963, A0A851MKA9)

Pathway: GDP-alpha-D-mannose biosynthesis (nucleotide-sugar biosynthesis) in Campylorhamphus procurvoides.
